Organism: Mergibacter septicus. Proteins placed by automatic annotation (unreviewed entries).

Sub-pathway: D-fructose 6-phosphate from N-acetylneuraminate
Step 1 of 5: N-acetylneuraminate lyase (EC 4.1.3.3). Genes: nanA (CEP48_04205, A0A8D4J064)
  aceneuramate = aldehydo-N-acetyl-D-mannosamine + pyruvate [RHEA:23296]
Step 3 of 5: N-acylglucosamine-6-phosphate 2-epimerase (EC 5.1.3.9). Genes: nanE (CEP48_04225, A0A8E3MG98)
  an N-acyl-D-glucosamine 6-phosphate = an N-acyl-D-mannosamine 6-phosphate [RHEA:23932]
Step 5 of 5: glucosamine-6-phosphate deaminase (EC 3.5.99.6). Genes: nagB (CEP48_00955, A0A8D4IYV4)
  alpha-D-glucosamine 6-phosphate + H2O = beta-D-fructose 6-phosphate + NH4(+) [RHEA:12172]

Pathway: N-acetylneuraminate degradation (amino-sugar metabolism) in Mergibacter septicus.
